MapMan bin: Vesicle trafficking > post-Golgi trafficking > coat protein recruiting > ARF-GTPase activation > class III ARF-GAP protein
Species: Citrus clementina
Database: MapMan bin assignment (PLAZA 5.0)
Identifier: 22.3.2.3.3
Parent bin: Vesicle trafficking > post-Golgi trafficking > coat protein recruiting > ARF-GTPase activation

Genes assigned to this bin (1):
- LOC18051678 (ADP-ribosylation factor GTPase-activating protein AGD12)
